N-glycan degradation in Neisseria flavescens NRL30031 H210
Subsystem of AGORA2 Neisseria flavescens NRL30031 H210, a genome-scale metabolic model of Neisseria flavescens NRL30031 H210, version 2.01. It holds 4 reactions and 4 genes.
Reactions are grouped by the subsystem they have in other AGORA2 strains.

1. CMP-N-acetylneuraminate:alpha-N-acetylneuraminyl-2,3-beta-D-galactoside alpha-2,8-N-acetylneuraminyltransferase (ANANBGANANT)
   CMP-N-acetyl-beta-neuraminate(2-) + alpha-N-acetylneuraminosyl-(2->3)-beta-D-galactosyl-(1->4)-beta-D-glucosylceramide(1-) ⇌ CMP + GD3 + proton  (cytoplasm)
   Genes: NEIFLAOT_RS07645

2. CMP-N-acetylneuraminate:alpha-N-acetylneuraminyl-2,3-beta-D-galactoside alpha-2,8-N-acetylneuraminyltransferase (ANANGAANT)
   alpha-N-Acetylneuraminyl-2,3-beta-D-galactosyl-R + CMP-N-acetyl-beta-neuraminate(2-) ⇌ alpha-N-Acetylneuraminyl-2,8-alpha-N-acetylneuraminyl-2,3-beta-D- galactosyl-R + CMP + proton  (cytoplasm)
   Genes: NEIFLAOT_RS07645

3. Acyl-CoA:beta-D-galactoside 6-acetyltransferase (G6AT)
   Acetyl-CoA + beta-D-Galactoside ⇌ 6-Acetyl-beta-D-galactoside + Coenzyme A  (cytoplasm)
   Genes: FAH67_RS01260 [WP_003678727.1]

4. UDP-alpha-D-galactose:D-galactosyl-(1->4)-beta-D-glucosyl-R 3-beta-galactosyltransferase (GALGGT)
   D-Galactosyl-1,4-beta-D-glucosyl-R + UDP-D-galactose(2-) ⇌ D-Galactosyl-1,3-beta-D-galactosyl-1,4-beta-D-glucosyl-R + proton + UDP  (cytoplasm)
   Genes: lpxB [WP_003681712.1] or NEIFLAOT_RS08770